Coenzyme A biosynthesis in Methylophaga frappieri

Class: Cofactor biosynthesis. Proteins placed by automatic annotation (unreviewed entries).

Sub-pathway: CoA from (R)-pantothenate
Step 1 of 5: pantothenate kinase (EC 2.7.1.33). Genes: coaX (Q7C_619, I1YFU8)
  (R)-pantothenate + ATP = (R)-4'-phosphopantothenate + ADP + H(+) [RHEA:16373]
Step 3 of 5: phosphopantothenoylcysteine decarboxylase (EC 4.1.1.36); phosphopantothenate--cysteine ligase (CTP) (EC 6.3.2.5). Genes: coaBC (Q7C_2282, I1YKH3)
  N-[(R)-4-phosphopantothenoyl]-L-cysteine + H(+) = (R)-4'-phosphopantetheine + CO2 [RHEA:16793]
  (R)-4'-phosphopantothenate + L-cysteine + CTP = N-[(R)-4-phosphopantothenoyl]-L-cysteine + CMP + diphosphate + H(+) [RHEA:19397]
Step 4 of 5: pantetheine-phosphate adenylyltransferase (EC 2.7.7.3). Genes: coaD (Q7C_602, I1YFT1)
  (R)-4'-phosphopantetheine + ATP + H(+) = 3'-dephospho-CoA + diphosphate [RHEA:19801]
Step 5 of 5: dephospho-CoA kinase (EC 2.7.1.24). Genes: coaE (Q7C_2225, I1YKB8)
  3'-dephospho-CoA + ATP = ADP + CoA + H(+) [RHEA:18245]
